A KEGG organism pathway
Organism: Paludisphaera borealis (Prokaryotes > Bacteria > Planctomycetota > Paludisphaera)
Genes are placed on KEGG's reference pathway by orthology. The organism may not use every step.

Reactions
3-Oxo-OPC8-CoA => OPC6-CoA. OPC6-CoA + Acetyl-CoA <=> CoA + 3-Oxo-OPC8-CoA (R07891, EC 2.3.1.16). Catalysed by acetyl-CoA acyltransferase: fadA (BSF38_01980).
3-Oxo-OPC6-CoA => OPC4-CoA. OPC4-CoA + Acetyl-CoA <=> CoA + 3-Oxo-OPC6-CoA (R07895, EC 2.3.1.16). Catalysed by acetyl-CoA acyltransferase: fadA.
3-Oxo-OPC4-CoA => (+)-7-Isojasmonic acid CoA. (+)-7-Isojasmonic acid CoA + Acetyl-CoA <=> CoA + 3-Oxo-OPC4-CoA (R07899, EC 2.3.1.16). Catalysed by acetyl-CoA acyltransferase: fadA.

The pathway described above: alpha-Linolenic acid metabolism - Paludisphaera borealis
KEGG pathway pbor00592
Class: Metabolism > Lipid metabolism
